Protein biosynthesis > ribosome biogenesis > small ribosomal subunit (SSU) > SSU processome > pre-40S ribosomal subunit nuclear assembly > UtpB module
Chara braunii, MapMan bin assignment (PLAZA 5.0)

Identifier: 17.1.3.2.1.3
Parent bin: Protein biosynthesis > ribosome biogenesis > small ribosomal subunit (SSU) > SSU processome > pre-40S ribosomal subunit nuclear assembly
Child terms with annotated genes: Protein biosynthesis > ribosome biogenesis > small ribosomal subunit (SSU) > SSU processome > pre-40S ribosomal subunit nuclear assembly > UtpB module > assembly factor (UTP18) (1); Protein biosynthesis > ribosome biogenesis > small ribosomal subunit (SSU) > SSU processome > pre-40S ribosomal subunit nuclear assembly > UtpB module > assembly factor (UTP21) (1); Protein biosynthesis > ribosome biogenesis > small ribosomal subunit (SSU) > SSU processome > pre-40S ribosomal subunit nuclear assembly > UtpB module > assembly factor (UTP12) (1); Protein biosynthesis > ribosome biogenesis > small ribosomal subunit (SSU) > SSU processome > pre-40S ribosomal subunit nuclear assembly > UtpB module > assembly factor (TOZ) (1); Protein biosynthesis > ribosome biogenesis > small ribosomal subunit (SSU) > SSU processome > pre-40S ribosomal subunit nuclear assembly > UtpB module > assembly factor (PWP2/UTP1) (1); Protein biosynthesis > ribosome biogenesis > small ribosomal subunit (SSU) > SSU processome > pre-40S ribosomal subunit nuclear assembly > UtpB module > assembly factor (UTP6) (1)

Protein biosynthesis > ribosome biogenesis > small ribosomal subunit (SSU) > SSU processome > pre-40S ribosomal subunit nuclear assembly > UtpB module > assembly factor (UTP18) (1):
CBR_g21842

Protein biosynthesis > ribosome biogenesis > small ribosomal subunit (SSU) > SSU processome > pre-40S ribosomal subunit nuclear assembly > UtpB module > assembly factor (UTP21) (1):
CBR_g5707

Protein biosynthesis > ribosome biogenesis > small ribosomal subunit (SSU) > SSU processome > pre-40S ribosomal subunit nuclear assembly > UtpB module > assembly factor (UTP12) (1):
CBR_g3060

Protein biosynthesis > ribosome biogenesis > small ribosomal subunit (SSU) > SSU processome > pre-40S ribosomal subunit nuclear assembly > UtpB module > assembly factor (TOZ) (1):
CBR_g29896

Protein biosynthesis > ribosome biogenesis > small ribosomal subunit (SSU) > SSU processome > pre-40S ribosomal subunit nuclear assembly > UtpB module > assembly factor (PWP2/UTP1) (1):
CBR_g51007

Protein biosynthesis > ribosome biogenesis > small ribosomal subunit (SSU) > SSU processome > pre-40S ribosomal subunit nuclear assembly > UtpB module > assembly factor (UTP6) (1):
CBR_g31384
